# C5-Branched dibasic acid metabolism - Priestia filamentosa
KEGG pathway beo00660
Organism: Priestia filamentosa (Prokaryotes > Bacteria > Bacilli > Priestia)
Genes are placed on KEGG's reference pathway by orthology. The organism may not use every step.
Class: Metabolism > Carbohydrate metabolism

Isoleucine biosynthesis, pyruvate => 2-oxobutanoate (module M00535, partly present)
1) Pyruvate => (R)-2-Methylmalate. Reaction R07399. No gene is listed for this step.
2) (R)-2-Methylmalate <=> 2-Methylmaleate. (R)-2-Methylmalate <=> 2-Methylmaleate + H2O (R03896, EC 4.2.1.35). Catalysed by 3-isopropylmalate/(R)-2-methylmalate dehydratase large subunit: BEH_20755; 3-isopropylmalate/(R)-2-methylmalate dehydratase small subunit: BEH_20750.
3) 2-Methylmaleate <=> D-erythro-3-Methylmalate. 2-Methylmaleate + H2O <=> D-erythro-3-Methylmalate (R03898, EC 4.2.1.35). Catalysed by 3-isopropylmalate/(R)-2-methylmalate dehydratase large subunit: BEH_20755; 3-isopropylmalate/(R)-2-methylmalate dehydratase small subunit: BEH_20750.
4) D-erythro-3-Methylmalate <=> 2-Oxobutanoate. 2-Oxobutanoate + CO2 + NADH + H+ <=> D-erythro-3-Methylmalate + NAD+ (R00994, EC 1.1.1.85). Catalysed by 3-isopropylmalate dehydrogenase: BEH_13135, BEH_20760.

Further reactions
Pyruvate => Parapyruvate. Parapyruvate <=> 2 Pyruvate (R00008, EC 4.1.3.17). Catalysed by 4-hydroxy-4-methyl-2-oxoglutarate aldolase: BEH_09090, BEH_16690.
Pyruvate => (S)-2-Acetolactate. (S)-2-Acetolactate + CO2 <=> 2 Pyruvate (R00226, EC 2.2.1.6). Catalysed by acetolactate synthase I/II/III large subunit: BEH_08575, BEH_13505, BEH_15015, BEH_20780; acetolactate synthase I/III small subunit: BEH_20775.
(S)-2-Acetolactate => (R)-Acetoin. (S)-2-Acetolactate <=> (R)-Acetoin + CO2 (R02948, EC 4.1.1.5). Catalysed by acetolactate decarboxylase: BEH_01340.
Itaconate <=> Itaconyl-CoA. ATP + Itaconate + CoA <=> ADP + Orthophosphate + Itaconyl-CoA (R02404, EC 6.2.1.5). Catalysed by succinyl-CoA synthetase alpha subunit: BEH_18260; succinyl-CoA synthetase beta subunit: BEH_18265.

Other genes on the map
BEH_12980: regulator
